Organism: Bifidobacterium moraviense. Proteins placed by automatic annotation (unreviewed entries).

Sub-pathway: nicotinate D-ribonucleotide from nicotinate
Step 1 of 1: nicotinate phosphoribosyltransferase (EC 6.3.4.21). Genes: G1C96_1370 (A0A7Y0F2M4)
  5-phospho-alpha-D-ribose 1-diphosphate + nicotinate + ATP + H2O = nicotinate beta-D-ribonucleotide + ADP + phosphate + diphosphate [RHEA:36163]

Sub-pathway: deamido-NAD(+) from nicotinate D-ribonucleotide
Step 1 of 1: nicotinate-nucleotide adenylyltransferase (EC 2.7.7.18). Genes: nadD (G1C96_0432, A0A7Y0F0P7)
  nicotinate beta-D-ribonucleotide + ATP + H(+) = deamido-NAD(+) + diphosphate [RHEA:22860]

Sub-pathway: NAD(+) from deamido-NAD(+) (L-Gln route)
Step 1 of 1: NAD(+) synthase (glutamine-hydrolyzing) (EC 6.3.5.1). Genes: nadE (G1C96_0027, A0A7Y0HWP3)
  deamido-NAD(+) + L-glutamine + ATP + H2O = L-glutamate + AMP + diphosphate + NAD(+) + H(+) [RHEA:24384]

Pathway: NAD(+) biosynthesis (cofactor biosynthesis) in Bifidobacterium moraviense.
